EIF5A hypusination in Monopterus albus

Class: Protein modification. Proteins placed by automatic annotation (unreviewed entries).

Member: deoxyhypusine monooxygenase (EC 1.14.99.29). Genes: DOHH (A0A3Q3K9J1)
  [eIF5A protein]-deoxyhypusine + AH2 + O2 = [eIF5A protein]-hypusine + A + H2O [RHEA:14101]
